Serratia marcescens AR_0027
===========================

Carbohydrate-active enzymes of this genome, by CAZy family (locus or protein name [GenBank protein]).
Taxonomy ID: 615
Lineage: cellular organisms; Bacteria; Pseudomonadati; Pseudomonadota; Gammaproteobacteria; Enterobacterales; Yersiniaceae; Serratia
Glycoside Hydrolases (GH) in 55 proteins; GlycosylTransferases (GT) in 48 proteins; Carbohydrate Esterases (CE) in 3 proteins; Auxiliary Activitys (AA) in 2 proteins; Carbohydrate-Binding Modules (CBM) in 12 proteins

GH1
  AM354_11580 [AVE50215.1]
  AM354_10200 [AVE49958.1]
  AM354_01820 [AVE48429.1]
  AM354_13540 [AVE50557.1]
GH2
  AM354_17575 (LacZ) [AVE51298.1]
  AM354_24160 (LacZ) [AVE52480.1]
  AM354_04470 [AVE48912.1]
GH3
  AM354_02775 [AVE48604.1]
  AM354_04730 [AVE48956.1]
  AM354_07420 [AVE49459.1]
GH4
  AM354_15785 [AVE50973.1]
  AM354_04260 [AVE48872.1]
GH8
  AM354_13420 [AVE52970.1]
GH13
  AM354_11770 (TreC) [AVE50251.1]
  AM354_13790 [AVE50603.1]
  AM354_07290 [AVE49436.1]
GH18
  AM354_00315 [AVE48156.1]
  AM354_13485 [AVE50549.1]
GH18+CBM12
  AM354_08225 [AVE49603.1]
GH18+CBM5
  AM354_22180 [AVE52119.1]
GH19
  AM354_00665 [AVE48215.1]
GH20
  AM354_08180 [AVE49594.1]
  AM354_11750 [AVE52952.1]
GH23
  AM354_17995 [AVE51358.1]
  AM354_10975 [AVE52950.1]
  AM354_00745 [AVE48230.1]
  AM354_21095 [AVE51914.1]
  AM354_03455 [AVE48728.1]
  AM354_18800 [AVE51496.1]
GH23+CBM50+CBM50
  AM354_09960 [AVE49923.1]
GH24
  AM354_21615 [AVE52011.1]
  AM354_23390 [AVE52337.1]
  AM354_10070 [AVE49937.1]
  AM354_04025 [AVE48832.1]
GH31
  AM354_21350 [AVE51962.1]
GH32
  AM354_18040 [AVE53016.1]
  AM354_03670 [AVE48767.1]
GH39
  AM354_06295 [AVE49253.1]
GH63
  AM354_04485 [AVE48915.1]
GH73
  AM354_25355 (FlgJ) [AVE52696.1]
GH77
  AM354_15565 [AVE50929.1]
GH102
  AM354_20065 [AVE51727.1]
GH103
  AM354_22645 [AVE52198.1]
  AM354_00180 [AVE48129.1]
GH108
  AM354_15160 [AVE50854.1]
GH186
  AM354_05015 (MdoG) [AVE49011.1]
GHnc
  AM354_18315 [AVE51411.1]
  AM354_24820 [AVE52598.1]
  AM354_04805 [AVE48971.1]
GT1
  AM354_10820 [AVE50073.1]
GT2
  AM354_13430 (BcsA) [AVE50539.1]
  AM354_25695 [AVE52760.1]
  AM354_26000 [AVE52819.1]
  AM354_14385 [AVE50715.1]
  AM354_05010 [AVE49010.1]
  AM354_22630 [AVE52195.1]
  AM354_25705 [AVE52762.1]
  AM354_14345 [AVE50707.1]
  AM354_03350 [AVE48707.1]
GT4
  AM354_06320 [AVE49258.1]
  AM354_14365 [AVE50711.1]
  AM354_25700 [AVE52761.1]
  AM354_06305 [AVE49255.1]
  AM354_06225 [AVE49239.1]
  AM354_14360 [AVE50710.1]
  AM354_06220 [AVE49238.1]
  AM354_06315 [AVE49257.1]
  AM354_06330 [AVE49260.1]
  AM354_14395 [AVE50717.1]
GT4+GT4+GT4
  AM354_06230 [AVE49240.1]
GT5
  AM354_15485 [AVE50915.1]
GT9
  AM354_14405 [AVE50719.1]
  AM354_14400 [AVE50718.1]
  AM354_14355 [AVE50709.1]
  AM354_14380 [AVE50714.1]
  AM354_14370 (RfaQ) [AVE50712.1]
GT19
  AM354_20240 [AVE51759.1]
GT20
  AM354_11495 (fragment) [AVE50198.1]
GT26
  AM354_13310 [AVE50518.1]
GT28
  AM354_10565 (MurG) [AVE50027.1]
GT30
  AM354_14350 [AVE50708.1]
GT35
  AM354_15490 [AVE50916.1]
  AM354_15560 [AVE50928.1]
GT44
  AM354_02580 (fragment) [AVE48566.1]
GT51
  AM354_17065 [AVE51206.1]
  AM354_20140 (PbpC) [AVE51742.1]
  AM354_15675 [AVE50951.1]
  AM354_19095 (MrcB) [AVE51551.1]
GT56
  AM354_13320 [AVE50520.1]
  AM354_11555 [AVE50210.1]
GT83
  AM354_03335 [AVE48705.1]
GT84+GH189+GH94
  AM354_23225 [AVE52309.1]
GT119
  AM354_10570 [AVE50028.1]
  AM354_08370 [AVE49626.1]
GT120
  AM354_13315 [AVE50519.1]
GT121
  AM354_14390 [AVE50716.1]
  AM354_16740 [AVE51145.1]
CE4+GH153
  AM354_22625 (PgaB) [AVE52194.1]
CE9
  AM354_08210 [AVE49600.1]
CE11
  AM354_10535 (LpxC) [AVE50021.1]
AA10
  AM354_22170 [AVE52117.1]
AA10+CBM73
  AM354_08905 [AVE49726.1]
CBM34+GH13
  AM354_09265 [AVE49794.1]
CBM48+GH13
  AM354_15470 [AVE50912.1]
  AM354_15475 [AVE50913.1]
CBM50
  AM354_10250 [AVE49966.1]
  AM354_00085 [AVE48112.1]
  AM354_19700 [AVE51664.1]
  AM354_25855 [AVE52791.1]
CBM50+CBM50
  AM354_12340 [AVE50351.1]